Organism: Mycoplasmoides gallisepticum S6. Proteins placed by automatic annotation (unreviewed entries).

Other members. Genes: efp (GCW_02890, A0A0F6CL01)

Pathway: polypeptide chain elongation (protein biosynthesis) in Mycoplasmoides gallisepticum S6.
